Amino sugar and nucleotide sugar metabolism in Photobacterium phosphoreum
Subsystem of Photobacterium_phosphoreum_A12_bc58__testmultiplegenomes.RAST.fbamodel (TheMEMOLab/SalmonMicrobialGenomeAtlas_SMGA), a genome-scale metabolic model of Photobacterium phosphoreum. It holds 14 reactions and 20 genes.
The model file names no subsystems; reactions are grouped by the subsystem or pathway that their identifiers have in BiGG, VMH, KEGG or MetaCyc, so a group may be only a fragment of its pathway.

1. N acetylmuramate 6 phosphate hydro lyase N acetyl D glucosamine 6 phosphate forming (rxn08044_c0), EC 4.2.1.126
   H2O + MurNAc 6-phosphate <-> H+ + D-Lactate + N-Acetyl-D-glucosamine 6-phosphate  (cytosol_0)
   Genes: Photobacterium_phosphoreum_A12_bc58__testmultiplegenomes.RAST.CDS.3835

2. N-Acetyl-D-glucosamine-6-phosphate amidohydrolase (rxn01484_c0), EC 3.5.1.25
   H2O + N-Acetyl-D-glucosamine 6-phosphate <-> Acetate + D-Glucosamine phosphate  (cytosol_0)
   Genes: Photobacterium_phosphoreum_A12_bc58__testmultiplegenomes.RAST.CDS.3432 or Photobacterium_phosphoreum_A12_bc58__testmultiplegenomes.RAST.CDS.3910

3. D glucosamine 6 phosphate aminohydrolase ketol isomerizing (rxn00552_c0), EC 3.5.99.6
   H2O + D-Glucosamine phosphate -> NH3 + D-fructose-6-phosphate  (cytosol_0)
   Genes: Photobacterium_phosphoreum_A12_bc58__testmultiplegenomes.RAST.CDS.1644

4. D-Glucosamine 1-phosphate 1,6-phosphomutase (rxn01485_c0), EC 5.4.2.10
   D-Glucosamine1-phosphate <-> D-Glucosamine phosphate  (cytosol_0)
   Genes: Photobacterium_phosphoreum_A12_bc58__testmultiplegenomes.RAST.CDS.1191 or Photobacterium_phosphoreum_A12_bc58__testmultiplegenomes.RAST.CDS.1190

5. N-Acetyl-D-glucosamine 6-phosphate 2-epimerase (rxn01506_c0), EC 5.1.3.9
   N-Acetyl-D-glucosamine 6-phosphate <-> N-Acetylmannosamine 6-phosphate  (cytosol_0)
   Genes: Photobacterium_phosphoreum_A12_bc58__testmultiplegenomes.RAST.CDS.3900

6. UDP-N-acetylmuramate:NADP+ oxidoreductase (rxn02285_c0), EC 1.1.1.158, 1.3.1.98
   NADP + UDP-MurNAc <-> NADPH + H+ + UDP-N-acetylglucosamine enolpyruvate  (cytosol_0)
   Genes: Photobacterium_phosphoreum_A12_bc58__testmultiplegenomes.RAST.CDS.805

7. chitobiose N acetylglucosaminohydrolase (rxn00016_c0), EC 3.2.1.52
   H2O + Chitobiose -> 2 N-Acetyl-D-glucosamine  (cytosol_0)
   Genes: Photobacterium_phosphoreum_A12_bc58__testmultiplegenomes.RAST.CDS.1647 or Photobacterium_phosphoreum_A12_bc58__testmultiplegenomes.RAST.CDS.3425 or Photobacterium_phosphoreum_A12_bc58__testmultiplegenomes.RAST.CDS.1081 or Photobacterium_phosphoreum_A12_bc58__testmultiplegenomes.RAST.CDS.1646

8. ATP:N-acetyl-D-glucosamine 6-phosphotransferase (rxn00892_c0), EC 2.7.1.59
   ATP + N-Acetyl-D-glucosamine -> ADP + H+ + N-Acetyl-D-glucosamine 6-phosphate  (cytosol_0)
   Genes: Photobacterium_phosphoreum_A12_bc58__testmultiplegenomes.RAST.CDS.2478 or Photobacterium_phosphoreum_A12_bc58__testmultiplegenomes.RAST.CDS.2479

9. Acetyl-CoA:D-glucosamine-1-phosphate N-acetyltransferase (rxn03638_c0), EC 2.3.1.157
   Acetyl-CoA + D-Glucosamine1-phosphate -> CoA + H+ + N-Acetyl-D-glucosamine1-phosphate  (cytosol_0)
   Genes: (Photobacterium_phosphoreum_A12_bc58__testmultiplegenomes.RAST.CDS.649 or Photobacterium_phosphoreum_A12_bc58__testmultiplegenomes.RAST.CDS.650) and (Photobacterium_phosphoreum_A12_bc58__testmultiplegenomes.RAST.CDS.649 or Photobacterium_phosphoreum_A12_bc58__testmultiplegenomes.RAST.CDS.650)

10. UTP:N-acetyl-alpha-D-glucosamine-1-phosphate uridylyltransferase (rxn00293_c0), EC 2.7.7.23
   UTP + N-Acetyl-D-glucosamine1-phosphate -> PPi + UDP-N-acetylglucosamine  (cytosol_0)
   Genes: (Photobacterium_phosphoreum_A12_bc58__testmultiplegenomes.RAST.CDS.650 or Photobacterium_phosphoreum_A12_bc58__testmultiplegenomes.RAST.CDS.649) and (Photobacterium_phosphoreum_A12_bc58__testmultiplegenomes.RAST.CDS.649 or Photobacterium_phosphoreum_A12_bc58__testmultiplegenomes.RAST.CDS.650)

11. Phosphoenolpyruvate UDP N acetyl D glucosamine 1 carboxyvinyl transferase (rxn00461_c0), EC 2.5.1.7
   UDP-N-acetylglucosamine + Phosphoenolpyruvate -> Phosphate + UDP-N-acetylglucosamine enolpyruvate  (cytosol_0)
   Genes: Photobacterium_phosphoreum_A12_bc58__testmultiplegenomes.RAST.CDS.234

12. N Acetylneuraminate pyruvate lyase N acetyl D mannosamine forming (rxn01322_c0), EC 2.7.1.59, 4.1.3.3, 4.2.1.66
   Neu5Ac <-> Pyruvate + N-Acetyl-D-mannosamine  (cytosol_0)
   Genes: Photobacterium_phosphoreum_A12_bc58__testmultiplegenomes.RAST.CDS.3903

13. phosphoenolpyruvate N acetyl D mannosamine C 1 carboxyvinyltransferase phosphate hydrolysing 2 carboxy 2 oxoethyl forming (rxn01316_c0), EC 2.5.1.56, 4.1.3.19
   H2O + Phosphoenolpyruvate + N-Acetyl-D-mannosamine -> Phosphate + Neu5Ac  (cytosol_0)
   Genes: Photobacterium_phosphoreum_A12_bc58__testmultiplegenomes.RAST.CDS.3134

14. ATP:N-acyl-D-mannosamine 6-phosphotransferase (rxn01951_c0), EC 2.7.1.60
   ATP + N-Acetyl-D-mannosamine -> ADP + H+ + N-Acetylmannosamine 6-phosphate  (cytosol_0)
   Genes: Photobacterium_phosphoreum_A12_bc58__testmultiplegenomes.RAST.CDS.3899

Genes: Photobacterium_phosphoreum_A12_bc58__testmultiplegenomes.RAST.CDS.3903, Photobacterium_phosphoreum_A12_bc58__testmultiplegenomes.RAST.CDS.3432, Photobacterium_phosphoreum_A12_bc58__testmultiplegenomes.RAST.CDS.3910, Photobacterium_phosphoreum_A12_bc58__testmultiplegenomes.RAST.CDS.3835, Photobacterium_phosphoreum_A12_bc58__testmultiplegenomes.RAST.CDS.3134, Photobacterium_phosphoreum_A12_bc58__testmultiplegenomes.RAST.CDS.3899, Photobacterium_phosphoreum_A12_bc58__testmultiplegenomes.RAST.CDS.1644, Photobacterium_phosphoreum_A12_bc58__testmultiplegenomes.RAST.CDS.3900, Photobacterium_phosphoreum_A12_bc58__testmultiplegenomes.RAST.CDS.805, Photobacterium_phosphoreum_A12_bc58__testmultiplegenomes.RAST.CDS.234, Photobacterium_phosphoreum_A12_bc58__testmultiplegenomes.RAST.CDS.1647, Photobacterium_phosphoreum_A12_bc58__testmultiplegenomes.RAST.CDS.3425, Photobacterium_phosphoreum_A12_bc58__testmultiplegenomes.RAST.CDS.1081, Photobacterium_phosphoreum_A12_bc58__testmultiplegenomes.RAST.CDS.1646, Photobacterium_phosphoreum_A12_bc58__testmultiplegenomes.RAST.CDS.649, Photobacterium_phosphoreum_A12_bc58__testmultiplegenomes.RAST.CDS.650, Photobacterium_phosphoreum_A12_bc58__testmultiplegenomes.RAST.CDS.2478, Photobacterium_phosphoreum_A12_bc58__testmultiplegenomes.RAST.CDS.2479, Photobacterium_phosphoreum_A12_bc58__testmultiplegenomes.RAST.CDS.1191, Photobacterium_phosphoreum_A12_bc58__testmultiplegenomes.RAST.CDS.1190